Organism: Populus trichocarpa
Source: MapMan bin assignment (PLAZA 5.0)

Genes assigned to this bin (2):
- Potri.004G092600
- LOC7464808 (protein PELOTA 1)

MapMan bin: Protein biosynthesis > mRNA quality control > NGD No-Go Decay > DOM34-HBS1 aberrant mRNA detection complex > component DOM34/LML1
Identifier: 17.3.3.1.1
Parent bin: Protein biosynthesis > mRNA quality control > NGD No-Go Decay > DOM34-HBS1 aberrant mRNA detection complex
